Pathway: O-Antigen nucleotide sugar biosynthesis - Mugil cephalus (flathead mullet)
KEGG pathway mcep00541
Organism: Mugil cephalus (flathead mullet) (Eukaryotes > Animals > Fishes > other Teleostei)
The steps and any description are KEGG's general ones. This genome's genes are matched to them by orthology.
Class: Metabolism > Glycan biosynthesis and metabolism

CMP-Neu5Ac/Neu5Gc biosynthesis, animals, UDP-GlcNAc => CMP-Neu5Ac => CMP-Neu5Gc (module M00955, complete in this genome):
1. UDP-N-acetyl-alpha-D-glucosamine => N-Acetyl-D-mannosamine. UDP-N-acetyl-alpha-D-glucosamine + H2O <=> N-Acetyl-D-mannosamine + UDP (R00414, EC 3.2.1.183). Catalysed by bifunctional UDP-N-acetylglucosamine 2-epimerase / N-acetylmannosamine kinase: gne (125004295).
2. N-Acetyl-D-mannosamine => N-Acetyl-D-mannosamine 6-phosphate. ATP + N-Acetyl-D-mannosamine <=> ADP + N-Acetyl-D-mannosamine 6-phosphate (R02705, EC 2.7.1.60). Catalysed by bifunctional UDP-N-acetylglucosamine 2-epimerase / N-acetylmannosamine kinase: gne.
3. N-Acetyl-D-mannosamine 6-phosphate <=> N-Acetylneuraminate 9-phosphate. N-Acetylneuraminate 9-phosphate + Orthophosphate <=> N-Acetyl-D-mannosamine 6-phosphate + Phosphoenolpyruvate + H2O (R04435, EC 2.5.1.56, 2.5.1.57). Catalysed by sialic acid synthase: 125003896, 125004087, 125004788.
4. N-Acetylneuraminate 9-phosphate => N-Acetylneuraminate. N-Acetylneuraminate 9-phosphate + H2O <=> N-Acetylneuraminate + Orthophosphate (R01805, EC 3.1.3.29). Catalysed by N-acylneuraminate-9-phosphatase: 125019235.
5. N-Acetylneuraminate <=> CMP-N-acetylneuraminate. CTP + N-Acetylneuraminate <=> Diphosphate + CMP-N-acetylneuraminate (R01117, EC 2.7.7.43). Catalysed by N-acylneuraminate/3-deoxy-D-glycero-D-galacto-nononate cytidylyltransferase: cmasa (125020788).
6. CMP-N-acetylneuraminate => CMP-N-glycoloylneuraminate. Reaction R01115. No gene is listed for this step.

GDP-L-Fuc biosynthesis, GDP-Man => GDP-L-Fuc (module M01016, complete in this genome):
1. GDP-mannose => GDP-4-dehydro-6-deoxy-D-mannose. GDP-mannose <=> GDP-4-dehydro-6-deoxy-D-mannose + H2O (R00888, EC 4.2.1.47). Catalysed by GDPmannose 4,6-dehydratase: gmds (125009456).
2. GDP-4-dehydro-6-deoxy-D-mannose => GDP-L-fucose. GDP-L-fucose + NADP+ <=> GDP-4-dehydro-6-deoxy-D-mannose + NADPH + H+ (R05692, EC 1.1.1.271). Catalysed by GDP-L-fucose synthase: 125009973.

Further reactions:
- UDP-glucose => UDP-glucuronate. UDP-glucose + H2O + 2 NAD+ <=> UDP-glucuronate + 2 NADH + 2 H+ (R00286, EC 1.1.1.22). Catalysed by UDPglucose 6-dehydrogenase: ugdh (125003424).
- dTDP-glucose => dTDP-4-oxo-6-deoxy-D-glucose. dTDP-glucose <=> dTDP-4-oxo-6-deoxy-D-glucose + H2O (R06513, EC 4.2.1.46). Catalysed by dTDP-glucose 4,6-dehydratase: 125000554.
- D-Mannose 6-phosphate => 3-Deoxy-D-glycero-D-galacto-non-2-ulopyranosonate 9-phosphate. Phosphoenolpyruvate + D-Mannose 6-phosphate + H2O <=> 3-Deoxy-D-glycero-D-galacto-non-2-ulopyranosonate 9-phosphate + Orthophosphate (R11439, EC 2.5.1.132). Catalysed by sialic acid synthase: 125003896, 125004087, 125004788.
- 3-Deoxy-D-glycero-D-galacto-non-2-ulopyranosonate => CMP-3-deoxy-D-glycero-D-galacto-non-2-ulopyranosonate. CTP + 3-Deoxy-D-glycero-D-galacto-non-2-ulopyranosonate <=> Diphosphate + CMP-3-deoxy-D-glycero-D-galacto-non-2-ulopyranosonate (R11441, EC 2.7.7.92). Catalysed by N-acylneuraminate/3-deoxy-D-glycero-D-galacto-nononate cytidylyltransferase: cmasa.
- D-Mannose 1-phosphate <=> GDP-mannose. GTP + D-Mannose 1-phosphate <=> Diphosphate + GDP-mannose (R00885, EC 2.7.7.13). Catalysed by mannose-1-phosphate guanylyltransferase: gmppb (125007166), gmppaa (125018139).
- N-Glycoloyl-neuraminate <=> CMP-N-glycoloylneuraminate. CTP + N-Glycoloyl-neuraminate <=> Diphosphate + CMP-N-glycoloylneuraminate (R04215, EC 2.7.7.43). Catalysed by N-acylneuraminate/3-deoxy-D-glycero-D-galacto-nononate cytidylyltransferase: cmasa.
- Ferricytochrome b5 => Ferrocytochrome b5. NADH + 2 Ferricytochrome b5 <=> NAD+ + 2 Ferrocytochrome b5 + H+ (R00100, EC 1.6.2.2). Catalysed by cytochrome-b5 reductase: 124999992, 125014311, 125017095.
- N-Acetylneuraminate => N-Acetyl-D-mannosamine. N-Acetylneuraminate <=> N-Acetyl-D-mannosamine + Pyruvate (R01811, EC 4.1.3.3). Catalysed by N-acetylneuraminate lyase: npl (125009130).
- D-Glucose 1-phosphate <=> UDP-glucose. UTP + D-Glucose 1-phosphate <=> Diphosphate + UDP-glucose (R00289, EC 2.7.7.9). Catalysed by UTP--glucose-1-phosphate uridylyltransferase: 125003556, ugp2b (125019338).
- N-Acetyl-alpha-D-glucosamine 1-phosphate => UDP-N-acetyl-alpha-D-glucosamine. UTP + N-Acetyl-alpha-D-glucosamine 1-phosphate <=> Diphosphate + UDP-N-acetyl-alpha-D-glucosamine (R00416, EC 2.7.7.23). Catalysed by UDP-N-acetylglucosamine/UDP-N-acetylgalactosamine diphosphorylase: uap1l1 (124997138), uap1 (125009839).

Compounds on the reference map, across all species:
UDP-glucose; UDP-N-acetyl-alpha-D-glucosamine; GDP-mannose; D-Glucose 1-phosphate; CMP-N-acetylneuraminate; UDP-glucuronate; D-Ribulose 5-phosphate; UDP-N-acetyl-D-galactosamine; N-Acetylneuraminate; D-Mannose 6-phosphate; GDP-L-fucose; CDP-glucose; D-Mannose 1-phosphate; N-Acetyl-D-mannosamine; dTDP-4-dehydro-beta-L-rhamnose; dTDP-glucose; Ferricytochrome b5; Ferrocytochrome b5; D-Arabinose 5-phosphate; UDP-N-acetyl-D-mannosamine; 3-Deoxy-D-manno-octulosonate; CDP-4-dehydro-6-deoxy-D-glucose; GDP-4-dehydro-6-deoxy-D-mannose; CDP-abequose; UDP-L-rhamnose; UDP-L-iduronate; GDP-6-deoxy-D-talose; GDP-6-deoxy-D-mannose; dTDP-6-deoxy-beta-L-talose; dTDP-L-rhamnose; N-Glycoloyl-neuraminate; CDP-3,6-dideoxy-D-glucose; CDP-3,6-dideoxy-D-mannose; CMP-N-glycoloylneuraminate; UDP-4-dehydro-6-deoxy-D-glucose; CMP-3-deoxy-D-manno-octulosonate; N-Acetyl-D-mannosamine 6-phosphate; dTDP-4-amino-4,6-dideoxy-D-glucose; CDP-4-dehydro-3,6-dideoxy-D-glucose; dTDP-4-amino-4,6-dideoxy-D-galactose; 3-Deoxy-D-manno-octulosonate 8-phosphate; N-Acetyl-alpha-D-glucosamine 1-phosphate; UDP-N-acetyl-2-amino-2-deoxy-D-glucuronate; UDP-2-acetamido-4-dehydro-2,6-dideoxyglucose; UDP-2-acetamido-4-amino-2,4,6-trideoxy-alpha-D-glucose; Sedoheptulose 7-phosphate; dTDP-4-acetamido-4,6-dideoxy-D-glucose; UDP-N-acetyl-D-mannosaminouronate; N-Acetylneuraminate 9-phosphate; ADP-D-glycero-beta-D-manno-heptose; ADP-L-glycero-beta-D-manno-heptose; dTDP-D-fucose; D-glycero-beta-D-manno-Heptose 7-phosphate; D-glycero-beta-D-manno-Heptose 1-phosphate; D-glycero-beta-D-manno-Heptose 1,7-bisphosphate; dTDP-4-oxo-6-deoxy-D-glucose; dTDP-3-oxo-6-deoxy-D-glucose; dTDP-3-amino-3,6-dideoxy-D-glucose; UDP-N-acetyl-D-galactosaminuronic acid; UDP-L-Ara4N; UDP-L-Ara4FN; UDP-L-Ara4O; Undecaprenyl phosphate alpha-L-Ara4FN; Undecaprenyl phosphate alpha-L-Ara4N; CDP-4-dehydro-3,6-dideoxy-D-glucose epimer; CDP-ascarylose; UDP-4-keto-rhamnose; UDP-2,3-diacetamido-2,3-dideoxy-alpha-D-glucuronate; UDP-2,3-diacetamido-2,3-dideoxy-alpha-D-mannuronate; UDP-2-acetamido-2,6-dideoxy-beta-L-arabino-hexos-4-ulose; D-glycero-alpha-D-manno-Heptose 7-phosphate; D-glycero-alpha-D-manno-Heptose 1,7-bisphosphate; D-glycero-alpha-D-manno-Heptose 1-phosphate; GDP-D-glycero-alpha-D-manno-heptose; dTDP-3-amino-3,6-dideoxy-alpha-D-galactopyranose; dTDP-3-dehydro-6-deoxy-alpha-D-galactopyranose; UDP-4-amino-4,6-dideoxy-N-acetyl-beta-L-altrosamine; UDP-2,4-bis(acetamido)-2,4,6-trideoxy-beta-L-altropyranose; 2,4-Bis(acetamido)-2,4,6-trideoxy-beta-L-altropyranose; Pseudaminic acid; CMP-pseudaminic acid; dTDP-3-acetamido-3,6-dideoxy-alpha-D-galactopyranose; UDP-N,N'-diacetylbacillosamine; UDP-2-acetamido-3-amino-2,3-dideoxy-alpha-D-glucuronate; UDP-2-acetamido-2-deoxy-alpha-D-ribo-hex-3-uluronate; dTDP-4-acetamido-4,6-dideoxy-alpha-D-galactose; N,N'-Diacetyllegionaminate; CMP-N,N'-diacetyllegionaminate; 2,4-Diacetamido-2,4,6-trideoxy-D-mannopyranose; GDP-4-dehydro-3,6-dideoxy-alpha-D-mannose; GDP-beta-L-colitose; GDP-4-amino-4,6-dideoxy-alpha-D-mannose; GDP-4-acetamido-4,6-dideoxy-alpha-D-mannose; dTDP-alpha-D-fucofuranose; UDP-2-acetamido-2,6-dideoxy-beta-L-talose; UDP-2-acetamido-2,6-dideoxy-beta-L-lyxo-4-hexulose; UDP-N-acetyl-beta-L-fucosamine; 3-Deoxy-D-glycero-D-galacto-non-2-ulopyranosonate; 3-Deoxy-D-glycero-D-galacto-non-2-ulopyranosonate 9-phosphate; CMP-3-deoxy-D-glycero-D-galacto-non-2-ulopyranosonate; UDP-2-acetamido-2-deoxy-alpha-D-galacturonamide; UDP-2,3-dideoxy-2-acetamido-3-acetamidino-alpha-D-mannuronic acid; UDP-2-acetamido-4-(D-alanylamino)-2,4,6-trideoxy-alpha-D-glucopyranose; UDP-2-acetamido-4-(D-alanylamino)-2,4,6-trideoxy-alpha-D-mannopyranose; 2-Acetamido-4-(D-alanylamino)-2,4,6-trideoxy-D-mannopyranose; 5-N-Acetyl-7-N-(D-alanyl)-legionaminic acid; CMP-5-N-acetyl-7-N-(D-alanyl)-legionaminic acid; UDP-2,4-diacetamido-2,4,6-trideoxy-beta-L-idose; UDP-2,4-diacetamido-2,4,6-trideoxy-beta-L-gulose; 2,4-Diacetamido-2,4,6-trideoxy-beta-L-gulose; 5,7-Diacetamido-3,5,7,9-tetradeoxy-L-glycero-D-galacto-non-2-ulosonic acid; CMP-5,7-diacetamido-3,5,7,9-tetradeoxy-L-glycero-D-galacto-non-2-ulosonic acid; dTDP-3-acetamido-3,6-dideoxy-alpha-D-glucose; UDP-2-acetamido-2,6-dideoxy-alpha-D-galactose; UDP-2-acetamido-2,6-dideoxy-alpha-D-glucose; UDP-2,6-dideoxy-2-acetamidino-beta-L-galactose; UDP-4-amino-4,6-dideoxy-N-acetyl-beta-L-idosamine; GDP-N-formyl-alpha-D-perosamine; UDP-2-acetamido-4-amino-2,4,6-trideoxy-D-galactose; UDP-2-acetamido-2-deoxy-L-altruronic acid; UDP-N-acetyl-alpha-D-xylosamine; UDP-yelosamine

Modules complete in this genome:
- CMP-Neu5Ac/Neu5Gc biosynthesis, animals, UDP-GlcNAc => CMP-Neu5Ac => CMP-Neu5Gc (M00955)
- GDP-L-Fuc biosynthesis, GDP-Man => GDP-L-Fuc (M01016)

Related pathways:
- Pentose phosphate pathway; Fructose and mannose metabolism; Amino sugar and nucleotide sugar metabolism
